KDO(2)-lipid A biosynthesis in Luteimonas viscosa

Class: Glycolipid biosynthesis. Proteins placed by automatic annotation (unreviewed entries).

Sub-pathway: KDO(2)-lipid A from CMP-3-deoxy-D-manno-octulosonate and lipid IV(A)
Step 3 of 4: Kdo2-lipid IVA acyltransferase (EC 2.3.1.241). Genes: lpxL (FZO89_06250, A0A5D4XPL7)
  an alpha-Kdo-(2->4)-alpha-Kdo-(2->6)-lipid IVA + a fatty acyl-[ACP] = an alpha-Kdo-(2->4)-alpha-Kdo-(2->6)-(acyl)-lipid IVA + holo-[ACP] [RHEA:69396]

Not placed at a step:
Other members. Genes: acpP (FZO89_04670, A0A5D4XSA4)
